Nitrate reduction (assimilation) in Pseudoruegeria aquimaris

Class: Nitrogen metabolism. Proteins placed by automatic annotation (unreviewed entries).

Other members. Genes: nasD (PSA7680_00392, A0A1Y5RI94)
